Quinolate metabolism in Oncorhynchus kisutch

Class: Secondary metabolite metabolism. Proteins placed by automatic annotation (unreviewed entries).

Member: aminocarboxymuconate-semialdehyde decarboxylase (EC 4.1.1.45). Genes: ACMSD (A0A8C7HPF4)
  (2Z,4Z)-2-amino-3-carboxymuconate 6-semialdehyde + H(+) = 2-aminomuconate 6-semialdehyde + CO2 [RHEA:16557]
